MapMan bin: RNA biosynthesis > RNA polymerase II-dependent transcription > transcription co-activation > TFIId complex > component TAF15
Species: Beta vulgaris
Database: MapMan bin assignment (PLAZA 5.0)
Identifier: 15.3.4.2.10
Parent bin: RNA biosynthesis > RNA polymerase II-dependent transcription > transcription co-activation > TFIId complex

Genes assigned to this bin (1):
- EL10Ac9g22906
